FAD biosynthesis in Roseivivax lentus

Class: Cofactor biosynthesis. Proteins placed by automatic annotation (unreviewed entries).

Sub-pathway: FAD from FMN
Step 1 of 1: FAD synthase (EC 2.7.7.2); riboflavin kinase (EC 2.7.1.26). Genes: SAMN05421759_101384 (A0A1N7K1G9)
  FMN + ATP + H(+) = FAD + diphosphate [RHEA:17237]
  riboflavin + ATP = FMN + ADP + H(+) [RHEA:14357]
